Tyrosine metabolism - Streptococcus iniae ISNO
KEGG pathway sio00350
Organism: Streptococcus iniae ISNO (Prokaryotes > Bacteria > Bacilli > Streptococcus)
Projected from a reference pathway through KEGG orthologs, so not all of it need apply to this organism.
Class: Metabolism > Amino acid metabolism

Reactions
  L-Tyrosine <=> 3-(4-Hydroxyphenyl)pyruvate. L-Tyrosine + 2-Oxoglutarate <=> 3-(4-Hydroxyphenyl)pyruvate + L-Glutamate (R00734, EC 2.6.1.9). Catalysed by histidinol-phosphate aminotransferase: DW64_06040.
  Succinate semialdehyde => Succinate. Succinate semialdehyde + NAD+ + H2O <=> Succinate + NADH + H+ (R00713, EC 1.2.1.16). Catalysed by succinate-semialdehyde dehydrogenase / glutarate-semialdehyde dehydrogenase: DW64_03945.
  Succinate semialdehyde => Succinate. Succinate semialdehyde + NADP+ + H2O <=> Succinate + NADPH + H+ (R00714, EC 1.2.1.16, 1.2.1.79). Catalysed by succinate-semialdehyde dehydrogenase / glutarate-semialdehyde dehydrogenase: DW64_03945.
  3,4-Dihydroxyphenylethyleneglycol <=> 3,4-Dihydroxymandelaldehyde. 3,4-Dihydroxyphenylethyleneglycol + NAD+ <=> 3,4-Dihydroxymandelaldehyde + NADH + H+ (R04880, EC 1.1.1.1). Catalysed by acetaldehyde dehydrogenase / alcohol dehydrogenase: DW64_00360, DW64_01090; alcohol dehydrogenase, propanol-preferring: adhP (DW64_00605).
